A KEGG organism pathway
Organism: Micrococcus lylae (Prokaryotes > Bacteria > Actinomycetota > Micrococcus)
Derived from the reference map by orthology, which does not show that the pathway is active here.
Only part of this genome's gene assignments is listed here.

[Interactions and regulation (reference wiring, genes placed by orthology)]
  Vancomycin is linked to CJ228_005705 [vanSAc] (relation type not given).

[Genes]
  mraY (CJ228_004605): phospho-N-acetylmuramoyl-pentapeptide-transferase [K01000; EC 2.7.8.13]
  alr (CJ228_005950): alanine racemase [K01775; EC 5.1.1.1]
  CJ228_002325: D-alanine--D-alanine ligase family protein [K01921; EC 6.3.2.4]
  murF (CJ228_004610): UDP-N-acetylmuramoyl-tripeptide--D-alanyl-D-alanine ligase [K01929; EC 6.3.2.10]
  murG (CJ228_004590): undecaprenyldiphospho-muramoylpentapeptide beta-N-acetylglucosaminyltransferase [K02563; EC 2.4.1.227]
  CJ228_005990: M15 family metallopeptidase [K07260; EC 3.4.17.14]
  CJ228_005705: HAMP domain-containing sensor histidine kinase [K18351; EC 2.7.13.3]

The pathway described above: Vancomycin resistance - Micrococcus lylae
KEGG pathway mly01502
Class: Human Diseases > Drug resistance: antimicrobial
